EMBL GEMs Anaerocolumna jejuensis DSM 15929: Glutamate metabolism
Organism: Anaerocolumna jejuensis DSM 15929
3 reactions and 5 genes.
The model file names no subsystems; reactions are grouped by the subsystem or pathway that their identifiers have in BiGG, VMH, KEGG or MetaCyc, so a group may be only a fragment of its pathway.

reaction | equation | compartment | EC | gene rule | PMID
GLNS: Glutamine synthetase | ATP + L-Glutamate + Ammonium -> ADP + L-Glutamine + H+ + Phosphate | cytosol | 6.3.1.2 | WP_073277102.1 or WP_073278387.1 | -
GLUSy: Glutamate synthase (NADPH) | 2-Oxoglutarate + L-Glutamine + H+ + NADPH -> 2 L-Glutamate + NADP+ | cytosol | 1.4.1.13 | WP_073277070.1 and WP_073277072.1 | -
GLUDy: Glutamate dehydrogenase (NADP) | L-Glutamate + H2O + NADP+ <-> 2-Oxoglutarate + H+ + NADPH + Ammonium | cytosol | 1.4.1.4 | WP_073277893.1 | -

Genes: WP_073277102.1, WP_073278387.1, WP_073277893.1, WP_073277070.1, WP_073277072.1